Taurine and hypotaurine metabolism - Anopheles moucheti
KEGG pathway amou00430
Organism: Anopheles moucheti (Eukaryotes > Animals > Insects > Diptera)
Derived from the reference map by orthology, which does not show that the pathway is active here.
Only part of this genome's gene assignments is listed here.
Class: Metabolism > Metabolism of other amino acids

## Reactions
- L-Cysteine => 3-Sulfino-L-alanine. L-Cysteine + Oxygen <=> 3-Sulfino-L-alanine (R00893, EC 1.13.11.20). Catalysed by cysteine dioxygenase: 128304007.
- L-Cysteate => Taurine. L-Cysteate <=> Taurine + CO2 (R01682, EC 4.1.1.15, 4.1.1.29). Catalysed by glutamate decarboxylase: Gad1 (128300227); sulfinoalanine decarboxylase / aspartate 1-decarboxylase: black (128302066), 128309667.
- Taurine => 5-L-Glutamyl-taurine. (5-L-Glutamyl)-peptide + Taurine <=> Peptide + 5-L-Glutamyl-taurine (R01687, EC 2.3.2.2). Catalysed by gamma-glutamyltranspeptidase / glutathione hydrolase / leukotriene-C4 hydrolase: 128302659, 128302747, 128306345.
- 3-Sulfino-L-alanine => Hypotaurine. 3-Sulfino-L-alanine <=> Hypotaurine + CO2 (R02466, EC 4.1.1.15, 4.1.1.29). Catalysed by glutamate decarboxylase: Gad1; sulfinoalanine decarboxylase / aspartate 1-decarboxylase: black, 128309667.
- Cysteamine => Hypotaurine. Cysteamine + Oxygen <=> Hypotaurine (R02467, EC 1.13.11.19). Catalysed by cysteamine dioxygenase: 128303216.
